Malonyl-CoA biosynthesis in Pseudoxanthomonas suwonensis 11-1

Class: Lipid metabolism. Proteins placed by automatic annotation (unreviewed entries).

Sub-pathway: malonyl-CoA from acetyl-CoA
Step 1 of 1: biotin carboxylase (EC 6.3.4.14). Genes: Psesu_0406 (E6WQ16)
  N(6)-biotinyl-L-lysyl-[protein] + hydrogencarbonate + ATP = N(6)-carboxybiotinyl-L-lysyl-[protein] + ADP + phosphate + H(+) [RHEA:13501]
Step 1 of 1: acetyl-CoA carboxytransferase (EC 2.1.3.15). Genes: accD (Psesu_1850, E6WUJ0), accA (Psesu_2217, E6WV52)
  N(6)-carboxybiotinyl-L-lysyl-[protein] + acetyl-CoA = N(6)-biotinyl-L-lysyl-[protein] + malonyl-CoA [RHEA:54728]
